Tetrahydrofolate biosynthesis in Lentzea aerocolonigenes

Class: Cofactor biosynthesis. Proteins placed by automatic annotation (unreviewed entries).

Sub-pathway: 2-amino-4-hydroxy-6-hydroxymethyl-7,8-dihydropteridine diphosphate from 7,8-dihydroneopterin triphosphate
Step 3 of 4: dihydroneopterin aldolase (EC 4.1.2.25). Genes: UK23_41065 (A0A0F0GIA9)
  7,8-dihydroneopterin = 6-hydroxymethyl-7,8-dihydropterin + glycolaldehyde [RHEA:10540]
Step 4 of 4: 2-amino-4-hydroxy-6-hydroxymethyldihydropteridine diphosphokinase (EC 2.7.6.3). Genes: UK23_41060 (A0A0F0GGK8)
  6-hydroxymethyl-7,8-dihydropterin + ATP = (7,8-dihydropterin-6-yl)methyl diphosphate + AMP + H(+) [RHEA:11412]

Not placed at a step:
Other members. Genes: UK23_25265 (A0A0F0GSX5)
